One subsystem of phaeogem Schizocladia ischiensis, a genome-scale metabolic model of Schizocladia ischiensis: 3 reactions and 9 genes.

1. glycine dehydrogenase (decarboxylating)
   glycine + a [glycine-cleavage complex H protein] N6-[(R)-lipoyl]-L-lysine + H+ <-> a [glycine-cleavage complex H protein] N6-aminomethyldihydrolipoyl-L-lysine + CO2  (cytosol)
   Genes: (S_ischiensis_contig29_8881_1) or (S_ischiensis_contig10_1439_1) or (S_ischiensis_contig1_747_1) or (S_ischiensis_contig109_1943_1)

2. S-aminomethyldihydrolipoylprotein:(6S)-tetrahydrofolate aminomethyltransferase (ammonia-forming)
   a [glycine-cleavage complex H protein] N6-aminomethyldihydrolipoyl-L-lysine + a tetrahydrofolate <-> a [glycine-cleavage complex H protein] N6-dihydrolipoyl-L-lysine + a 5,10-methylenetetrahydrofolate + ammonium  (cytosol)
   Genes: (S_ischiensis_contig54_15191_1) or (S_ischiensis_contig79_19221_1) or (S_ischiensis_contig71_18541_1)

3. RXN-8629
   a [glycine-cleavage complex H protein] N6-dihydrolipoyl-L-lysine + NAD+ <-> a [glycine-cleavage complex H protein] N6-[(R)-lipoyl]-L-lysine + NADH + H+  (cytosol)
   Genes: (S_ischiensis_contig32_10124_1) or (S_ischiensis_contig109_1943_1) or (S_ischiensis_contig13_3079_1)

Genes: S_ischiensis_contig29_8881_1, S_ischiensis_contig10_1439_1, S_ischiensis_contig1_747_1, S_ischiensis_contig109_1943_1, S_ischiensis_contig54_15191_1, S_ischiensis_contig79_19221_1, S_ischiensis_contig71_18541_1, S_ischiensis_contig32_10124_1, S_ischiensis_contig13_3079_1

Subsystem: glycine cleavage